MapMan bin: Protein modification > acetylation > protein acetylase *(GNAT9)
Species: Solanum tuberosum
Database: MapMan bin assignment (Mercator4 v7, UniTato)
Identifier: 18.2.9
Parent bin: Protein modification > acetylation

Genes assigned to this bin (1):
- Soltu.DM.05G017870
